Organism: Populus trichocarpa
Source: MapMan bin assignment (PLAZA 5.0)

Genes assigned to this bin (1):
- LOC7457885 (cyclin-L1-1)

MapMan bin: Cell cycle organisation > cell cycle control > cyclin-dependent regulation > cyclin activities > cyclin (CYCL)
Identifier: 13.1.1.1.8
Parent bin: Cell cycle organisation > cell cycle control > cyclin-dependent regulation > cyclin activities
